Protein lipoylation via endogenous pathway in Wallemia hederae

Class: Protein modification. Proteins placed by automatic annotation (unreviewed entries).

Sub-pathway: protein N(6)-(lipoyl)lysine from octanoyl-[acyl-carrier-protein]
Step 1 of 2: lipoyl(octanoyl) transferase (EC 2.3.1.181). Genes: E3P99_04068 (A0A4T0FBL8)
  octanoyl-[ACP] + L-lysyl-[protein] = N(6)-octanoyl-L-lysyl-[protein] + holo-[ACP] + H(+) [RHEA:17665]
Step 2 of 2: lipoyl synthase (EC 2.8.1.8). Genes: E3P99_02112 (A0A4V4LT81)
  [[Fe-S] cluster scaffold protein carrying a second [4Fe-4S](2+) cluster] + N(6)-octanoyl-L-lysyl-[protein] + 2 oxidized [2Fe-2S]-[ferredoxin] + 2 S-adenosyl-L-methionine + 4 H(+) = [[Fe-S] cluster scaffold protein] + N(6)-[(R)-dihydrolipoyl]-L-lysyl-[protein] + 4 Fe(3+) + 2 hydrogen sulfide + 2 5'-deoxyadenosine + 2 L-methionine + 2 reduced [2Fe-2S]-[ferredoxin] [RHEA:16585]
